Organism: Pseudobacillus wudalianchiensis. Proteins placed by automatic annotation (unreviewed entries).

Sub-pathway: L-threonine from L-aspartate
Step 1 of 5: aspartate kinase (EC 2.7.2.4). Genes: A8F95_05905 (A0A1B9AYX6)
  L-aspartate + ATP = 4-phospho-L-aspartate + ADP [RHEA:23776]
Step 2 of 5: aspartate-semialdehyde dehydrogenase (EC 1.2.1.11). Genes: asd (A8F95_12440, A0A1B9AIX8)
  L-aspartate 4-semialdehyde + phosphate + NADP(+) = 4-phospho-L-aspartate + NADPH + H(+) [RHEA:24284]
Step 4 of 5: homoserine kinase (EC 2.7.1.39). Genes: thrB (A8F95_14725, A0A1B9ADP6)
  L-homoserine + ATP = O-phospho-L-homoserine + ADP + H(+) [RHEA:13985]
Step 5 of 5: threonine synthase (EC 4.2.3.1). Genes: A8F95_14720 (A0A1B9ADP7)
  O-phospho-L-homoserine + H2O = L-threonine + phosphate [RHEA:10840]

Pathway: L-threonine biosynthesis (amino-acid biosynthesis) in Pseudobacillus wudalianchiensis.
